A KEGG organism pathway
Organism: Archaeon GW2011_AR20 (Prokaryotes > Archaea > unclassified Archaea)
The steps and any description are KEGG's general ones. This genome's genes are matched to them by orthology.
Only part of this genome's gene assignments is listed here.

Reactions:
4a-Hydroxytetrahydrobiopterin => Dihydrobiopterin. 4a-Hydroxytetrahydrobiopterin <=> Dihydrobiopterin + H2O (R04734, EC 4.2.1.96). Catalysed by 4a-hydroxytetrahydrobiopterin dehydratase: QT11_C0001G0735.

Name of this pathway: Folate biosynthesis - Archaeon GW2011_AR20
KEGG pathway arg00790
Class: Metabolism > Metabolism of cofactors and vitamins
